A KEGG organism pathway
Organism: Listeria monocytogenes L312 (serotype 4b) (Prokaryotes > Bacteria > Bacilli > Listeria)
Genes are placed on KEGG's reference pathway by orthology. The organism may not use every step.

Interactions and regulation (reference wiring, genes placed by orthology)
* cheA activates cheY and cheV by phosphorylation.
* cheY acts indirectly on the complex of fliN-1/fliN-2/LMOL312_0712 [fliN] + fliM + fliG.
* The complex of fliN-1/fliN-2/LMOL312_0712 [fliN] + fliM + fliG acts indirectly on the complex of motA + motB.
* cheR activates and inhibits LMOL312_0735 [mcp] by methylation.
* LMOL312_0735 [mcp] activates cheA.
* fliN-1/fliN-2/LMOL312_0712 [fliN] inhibits cheY by dephosphorylation.

Genes
* LMOL312_0735: methyl-accepting chemotaxis protein, putative [K03406]
* cheA (LMOL312_0704): chemotaxis protein [K03407; EC 2.7.13.3]
* cheY (LMOL312_0703): chemotaxis response regulator [K03413]
* cheV (LMOL312_0701): chemotaxis protein [K03415]
* cheR (LMOL312_0695): chemotaxis protein methyltransferase [K00575; EC 2.1.1.80]
* fliG (LMOL312_0726): flagellar motor switch protein [K02410]
* fliM (LMOL312_0711): flagellar motor switch protein [K02416]
* fliN-1 (LMOL312_0705): flagellar motor switch protein, putative [K02417]
* fliN-2 (LMOL312_0710): flagellar motor switch protein, putative [K02417]
* LMOL312_0712: flagellar motor switch domain protein [K02417]
* motA (LMOL312_0697): chemotaxis protein [K02556]
* motB (LMOL312_0698): chemotaxis protein [K02557]

This pathway is Bacterial chemotaxis - Listeria monocytogenes L312 (serotype 4b).
KEGG pathway lmol02030
Class: Cellular Processes > Cell motility
